# Phosphatidylinositol signaling system - Gorilla gorilla gorilla (western lowland gorilla)
KEGG pathway ggo04070
Organism: Gorilla gorilla gorilla (western lowland gorilla) (Eukaryotes > Animals > Mammals > Primates)
Projected from a reference pathway through KEGG orthologs, so not all of it need apply to this organism.
Class: Environmental Information Processing > Signal transduction

Reactions
1D-myo-Inositol 3-phosphate => myo-Inositol. 1D-myo-Inositol 3-phosphate + H2O <=> myo-Inositol + Orthophosphate (R01187, EC 3.1.3.25). Catalysed by myo-inositol-1(or 4)-monophosphatase: IMPA2 (101130980), IMPA1 (101149175).
myo-Inositol + CDP-diacylglycerol => 1-Phosphatidyl-D-myo-inositol. CDP-diacylglycerol + myo-Inositol <=> CMP + 1-Phosphatidyl-D-myo-inositol (R01802, EC 2.7.8.11). Catalysed by CDP-diacylglycerol--inositol 3-phosphatidyltransferase: CDIPT (101152971).
1-Phosphatidyl-D-myo-inositol => 1,2-Diacyl-sn-glycerol + Inositol 1-phosphate. 1-Phosphatidyl-D-myo-inositol + H2O <=> Inositol 1-phosphate + 1,2-Diacyl-sn-glycerol (R03332, EC 3.1.4.11). Catalysed by phosphatidylinositol phospholipase C, gamma-1: PLCG1 (101135199); phosphatidylinositol phospholipase C, delta: PLCD4 (101136081), PLCD3 (101142984), PLCD1 (101139984); phosphatidylinositol phospholipase C, beta: PLCB2 (101140350), PLCB1 (101153613), PLCB3 (101129357), PLCB4 (101154323); phosphatidylinositol phospholipase C, gamma-2: PLCG2 (101133643); phosphatidylinositol phospholipase C, epsilon: PLCE1 (101125007); phosphatidylinositol phospholipase C, zeta: PLCZ1 (101151875).
Inositol 1-phosphate => myo-Inositol. Inositol 1-phosphate + H2O <=> myo-Inositol + Orthophosphate (R01185, EC 3.1.3.25). Catalysed by myo-inositol-1(or 4)-monophosphatase: IMPA2, IMPA1.
1,2-Diacyl-sn-glycerol => Phosphatidate. ATP + 1,2-Diacyl-sn-glycerol <=> ADP + Phosphatidate (R02240, EC 2.7.1.107). Catalysed by diacylglycerol kinase (ATP): DGKE (101150329), DGKI (101126780), DGKG (101134440), DGKZ (101142927), DGKH (101129855), DGKQ (101131195), DGKA (101133115), DGKD (101142590), DGKB (101130885), DGKK (101139329).
Phosphatidate => CDP-diacylglycerol. CTP + Phosphatidate <=> Diphosphate + CDP-diacylglycerol (R01799, EC 2.7.7.41). Catalysed by phosphatidate cytidylyltransferase: CDS1 (101124819), CDS2 (101140153).
1-Phosphatidyl-D-myo-inositol => 1-Phosphatidyl-1D-myo-inositol 4-phosphate. ATP + 1-Phosphatidyl-D-myo-inositol <=> ADP + 1-Phosphatidyl-1D-myo-inositol 4-phosphate (R03361, EC 2.7.1.67). Catalysed by phosphatidylinositol 4-kinase A: PI4KA (101153974), 101134596; phosphatidylinositol 4-kinase type 2: PI4K2B (101136958), PI4K2A (101123681); phosphatidylinositol 4-kinase B: PI4KB (101123787).
1-Phosphatidyl-1D-myo-inositol 4-phosphate => 1-Phosphatidyl-D-myo-inositol 4,5-bisphosphate. ATP + 1-Phosphatidyl-1D-myo-inositol 4-phosphate <=> ADP + 1-Phosphatidyl-D-myo-inositol 4,5-bisphosphate (R03469, EC 2.7.1.68). Catalysed by 1-phosphatidylinositol-4-phosphate 5-kinase: PIP5K1C (101132548), PIP5K1B (101150370), PIP5K1A (101132245), 101149662.
1-Phosphatidyl-D-myo-inositol 4,5-bisphosphate => D-myo-Inositol 1,4,5-trisphosphate + 1,2-Diacyl-sn-glycerol. 1-Phosphatidyl-D-myo-inositol 4,5-bisphosphate + H2O <=> D-myo-Inositol 1,4,5-trisphosphate + 1,2-Diacyl-sn-glycerol (R03435, EC 3.1.4.11). Catalysed by phosphatidylinositol phospholipase C, gamma-1: PLCG1; phosphatidylinositol phospholipase C, delta: PLCD4, PLCD3, PLCD1; phosphatidylinositol phospholipase C, beta: PLCB2, PLCB1, PLCB3, PLCB4; phosphatidylinositol phospholipase C, gamma-2: PLCG2; phosphatidylinositol phospholipase C, epsilon: PLCE1; phosphatidylinositol phospholipase C, zeta: PLCZ1.
D-myo-Inositol 1,4,5-trisphosphate => 1D-myo-Inositol 1,4-bisphosphate. D-myo-Inositol 1,4,5-trisphosphate + H2O <=> 1D-myo-Inositol 1,4-bisphosphate + Orthophosphate (R03394, EC 3.1.3.56). Catalysed by inositol polyphosphate 5-phosphatase INPP5A: INPP5A (101137047).
1D-myo-Inositol 1,4-bisphosphate => myo-Inositol 4-phosphate. 1D-myo-Inositol 1,3,4-trisphosphate + H2O <=> D-myo-Inositol 3,4-bisphosphate + Orthophosphate (R03427, EC 3.1.3.57). Catalysed by inositol polyphosphate 1-phosphatase: INPP1 (101129850).
myo-Inositol 4-phosphate => myo-Inositol. myo-Inositol 4-phosphate + H2O <=> myo-Inositol + Orthophosphate (R01186, EC 3.1.3.25). Catalysed by myo-inositol-1(or 4)-monophosphatase: IMPA2, IMPA1.
D-myo-Inositol 1,4,5-trisphosphate => 1D-myo-Inositol 1,3,4,5-tetrakisphosphate. ATP + D-myo-Inositol 1,4,5-trisphosphate <=> ADP + 1D-myo-Inositol 1,3,4,5-tetrakisphosphate (R03433, EC 2.7.1.127). Catalysed by 1D-myo-inositol-triphosphate 3-kinase: ITPKB (101142571), ITPKA (115930848).
1D-myo-Inositol 1,3,4,5-tetrakisphosphate => 1D-myo-Inositol 1,3,4-trisphosphate. 1D-myo-Inositol 1,3,4,5-tetrakisphosphate + H2O <=> 1D-myo-Inositol 1,3,4-trisphosphate + Orthophosphate (R03430, EC 3.1.3.56). Catalysed by inositol polyphosphate 5-phosphatase INPP5A: INPP5A.
1D-myo-Inositol 1,3,4-trisphosphate => D-myo-Inositol 3,4-bisphosphate. 1D-myo-Inositol 1,4-bisphosphate + H2O <=> myo-Inositol 4-phosphate + Orthophosphate (R03393, EC 3.1.3.57). Catalysed by inositol polyphosphate 1-phosphatase: INPP1.
1D-myo-Inositol 1,3,4-trisphosphate => 1D-myo-Inositol 1,3,4,6-tetrakisphosphate. ATP + 1D-myo-Inositol 1,3,4-trisphosphate <=> ADP + 1D-myo-Inositol 1,3,4,6-tetrakisphosphate (R03429, EC 2.7.1.159). Catalysed by inositol-1,3,4-trisphosphate 5/6-kinase / inositol-tetrakisphosphate 1-kinase: ITPK1 (101134664).
1D-myo-Inositol 1,3,4,6-tetrakisphosphate => 1D-myo-Inositol 1,3,4,5,6-pentakisphosphate. ATP + 1D-myo-Inositol 1,3,4,6-tetrakisphosphate <=> ADP + 1D-myo-Inositol 1,3,4,5,6-pentakisphosphate (R03478, EC 2.7.1.140). Catalysed by inositol-polyphosphate multikinase: IPMK (101154364).
1D-myo-Inositol 1,3,4,5,6-pentakisphosphate => Phytic acid. Phytic acid + ADP <=> 1D-myo-Inositol 1,3,4,5,6-pentakisphosphate + ATP (R05202, EC 2.7.1.158). Catalysed by inositol-pentakisphosphate 2-kinase: IPPK (101146670).
Phytic acid => 1-Diphosinositol pentakisphosphate. ATP + Phytic acid <=> ADP + 1-Diphosinositol pentakisphosphate (R05799, EC 2.7.4.24). Catalysed by inositol-hexakisphosphate/diphosphoinositol-pentakisphosphate 1-kinase: PPIP5K2 (101151797), PPIP5K1 (109023377), STRC (101153329).
1-Diphosinositol pentakisphosphate => 1D-myo-Inositol 1,5-bis(diphosphate) 2,3,4,6-tetrakisphosphate. ATP + 1-Diphosinositol pentakisphosphate <=> ADP + 1D-myo-Inositol 1,5-bis(diphosphate) 2,3,4,6-tetrakisphosphate (R10548, EC 2.7.4.21). Catalysed by inositol-hexakisphosphate 5-kinase: IP6K3 (101125695), IP6K2 (101152480), IP6K1 (101142717).
Phytic acid => 5-PP-InsP5. ATP + Phytic acid <=> ADP + 5-PP-InsP5 (R09087, EC 2.7.4.21). Catalysed by inositol-hexakisphosphate 5-kinase: IP6K3, IP6K2, IP6K1.
5-PP-InsP5 => 1D-myo-Inositol 1,5-bis(diphosphate) 2,3,4,6-tetrakisphosphate. ATP + 5-PP-InsP5 <=> ADP + 1D-myo-Inositol 1,5-bis(diphosphate) 2,3,4,6-tetrakisphosphate (R08964, EC 2.7.4.24). Catalysed by inositol-hexakisphosphate/diphosphoinositol-pentakisphosphate 1-kinase: PPIP5K2, PPIP5K1, STRC.
1D-myo-Inositol 1,3,4-trisphosphate => D-myo-Inositol 1,3-bisphosphate. 1D-myo-Inositol 1,3,4-trisphosphate + H2O <=> D-myo-Inositol 1,3-bisphosphate + Orthophosphate (R10950, EC 3.1.3.66). Catalysed by inositol polyphosphate-4-phosphatase: INPP4A (101142456), INPP4B (101144077).
D-myo-Inositol 1,3-bisphosphate => Inositol 1-phosphate. D-myo-Inositol 1,3-bisphosphate + H2O <=> Inositol 1-phosphate + Orthophosphate (R03330, EC 3.1.3.64). Catalysed by myotubularin: MTM1 (101127158).
1D-myo-Inositol 1,3,4,5-tetrakisphosphate => 1D-myo-Inositol 1,3,4,5,6-pentakisphosphate. ATP + 1D-myo-Inositol 1,3,4,5-tetrakisphosphate <=> ADP + 1D-myo-Inositol 1,3,4,5,6-pentakisphosphate (R10953, EC 2.7.1.151). Catalysed by inositol-polyphosphate multikinase: IPMK.
D-myo-Inositol 1,4,5-trisphosphate => 1D-myo-Inositol 1,4,5,6-tetrakisphosphate. ATP + D-myo-Inositol 1,4,5-trisphosphate <=> ADP + 1D-myo-Inositol 1,4,5,6-tetrakisphosphate (R05800, EC 2.7.1.151). Catalysed by inositol-polyphosphate multikinase: IPMK.
1D-myo-Inositol 1,4,5,6-tetrakisphosphate => 1D-myo-Inositol 1,3,4,5,6-pentakisphosphate. ATP + 1D-myo-Inositol 1,4,5,6-tetrakisphosphate <=> ADP + 1D-myo-Inositol 1,3,4,5,6-pentakisphosphate (R05801, EC 2.7.1.151). Catalysed by inositol-polyphosphate multikinase: IPMK.
1-Phosphatidyl-D-myo-inositol 4,5-bisphosphate => 1-Phosphatidyl-1D-myo-inositol 4-phosphate. 1-Phosphatidyl-D-myo-inositol 4,5-bisphosphate + H2O <=> 1-Phosphatidyl-1D-myo-inositol 4-phosphate + Orthophosphate (R04404, EC 3.1.3.36). Catalysed by inositol polyphosphate 5-phosphatase INPP5B/F: INPP5B (101138003), OCRL (101141428); inositol polyphosphate 5-phosphatase INPP5E: INPP5E (101150746); synaptojanin: SYNJ2 (101131117), SYNJ1 (101133552).
1-Phosphatidyl-1D-myo-inositol 4-phosphate => 1-Phosphatidyl-1D-myo-inositol 3,4-bisphosphate. ATP + 1-Phosphatidyl-1D-myo-inositol 4-phosphate <=> ADP + 1-Phosphatidyl-1D-myo-inositol 3,4-bisphosphate (R05795, EC 2.7.1.154). Catalysed by phosphatidylinositol-4-phosphate 3-kinase: PIK3C2A (101127796), PIK3C2G (101153676), PIK3C2B (101132724); phosphoinositide-3-kinase regulatory subunit alpha/beta/delta: PIK3R1 (101130978), PIK3R2 (101135298), PIK3R3 (101129336).
1-Phosphatidyl-1D-myo-inositol 3,4-bisphosphate => 1-Phosphatidyl-1D-myo-inositol 3-phosphate. D-myo-Inositol 3,4-bisphosphate + H2O <=> 1D-myo-Inositol 3-phosphate + Orthophosphate (R04372, EC 3.1.3.66). Catalysed by inositol polyphosphate-4-phosphatase: INPP4A, INPP4B.
1-Phosphatidyl-1D-myo-inositol 3-phosphate => 1-Phosphatidyl-D-myo-inositol. 1-Phosphatidyl-1D-myo-inositol 3-phosphate + H2O <=> 1-Phosphatidyl-D-myo-inositol + Orthophosphate (R03363, EC 3.1.3.64, 3.1.3.67). Catalysed by myotubularin: MTM1; phosphatidylinositol-3,4,5-trisphosphate 3-phosphatase and dual-specificity protein phosphatase PTEN: PTEN (101147526).
1-Phosphatidyl-D-myo-inositol => 1-Phosphatidyl-1D-myo-inositol 3-phosphate. ATP + 1-Phosphatidyl-D-myo-inositol <=> ADP + 1-Phosphatidyl-1D-myo-inositol 3-phosphate (R03362, EC 2.7.1.137, 2.7.1.154). Catalysed by phosphatidylinositol 3-kinase: PIK3C3 (101152991); phosphatidylinositol-4-phosphate 3-kinase: PIK3C2A, PIK3C2G, PIK3C2B; phosphoinositide-3-kinase regulatory subunit alpha/beta/delta: PIK3R1, PIK3R2, PIK3R3.
1-Phosphatidyl-1D-myo-inositol 3-phosphate => 1-Phosphatidyl-1D-myo-inositol 3,5-bisphosphate. ATP + 1-Phosphatidyl-1D-myo-inositol 3-phosphate <=> ADP + 1-Phosphatidyl-1D-myo-inositol 3,5-bisphosphate (R05802, EC 2.7.1.150). Catalysed by 1-phosphatidylinositol-3-phosphate 5-kinase: PIKFYVE (101152226).
1-Phosphatidyl-1D-myo-inositol 3,5-bisphosphate => 1-Phosphatidyl-1D-myo-inositol 5-phosphate. 1-Phosphatidyl-1D-myo-inositol 3,5-bisphosphate + H2O <=> 1-Phosphatidyl-1D-myo-inositol 5-phosphate + Orthophosphate (R10928, EC 3.1.3.95). Catalysed by myotubularin: MTM1; myotubularin-related protein 1/2: MTMR1 (101127773), MTMR2 (101149089), 115931725, 115933325; myotubularin-related protein 3/4: MTMR3 (101133900), MTMR4 (101137563); myotubularin-related protein 6/7/8: MTMR6 (101127088), MTMR8 (101130652), MTMR7 (101144360); myotubularin-related protein 14: MTMR14 (101134886).
1-Phosphatidyl-1D-myo-inositol 5-phosphate => 1-Phosphatidyl-D-myo-inositol 4,5-bisphosphate. ATP + 1-Phosphatidyl-1D-myo-inositol 5-phosphate <=> ADP + 1-Phosphatidyl-D-myo-inositol 4,5-bisphosphate (R05803, EC 2.7.1.149). Catalysed by 1-phosphatidylinositol-5-phosphate 4-kinase: PIP4K2B (101148420), PIP4K2C (101142708), PIP4K2A (101129094).
1-Phosphatidyl-D-myo-inositol 4,5-bisphosphate => Phosphatidylinositol-3,4,5-trisphosphate. ATP + 1-Phosphatidyl-D-myo-inositol 4,5-bisphosphate <=> ADP + Phosphatidylinositol-3,4,5-trisphosphate (R04545, EC 2.7.1.153). Catalysed by phosphatidylinositol-4,5-bisphosphate 3-kinase catalytic subunit alpha/beta/delta: PIK3CA (101143811), PIK3CD (101146434), PIK3CB (101152123); phosphoinositide-3-kinase regulatory subunit alpha/beta/delta: PIK3R1, PIK3R2, PIK3R3.
Phosphatidylinositol-3,4,5-trisphosphate => 1-Phosphatidyl-D-myo-inositol 4,5-bisphosphate. Phosphatidylinositol-3,4,5-trisphosphate + H2O <=> 1-Phosphatidyl-D-myo-inositol 4,5-bisphosphate + Orthophosphate (R04513, EC 3.1.3.67). Catalysed by phosphatidylinositol-3,4,5-trisphosphate 3-phosphatase and dual-specificity protein phosphatase PTEN: PTEN.
1-Phosphatidyl-D-myo-inositol 4,5-bisphosphate => 1-Phosphatidyl-1D-myo-inositol 5-phosphate. 1-Phosphatidyl-D-myo-inositol 4,5-bisphosphate + H2O <=> 1-Phosphatidyl-1D-myo-inositol 5-phosphate + Orthophosphate (R08981, EC 3.1.3.78). Catalysed by phosphatidylinositol-4,5-bisphosphate 4-phosphatase: PIP4P2 (101129459), PIP4P1 (101132752).
Phosphatidylinositol-3,4,5-trisphosphate => 1-Phosphatidyl-1D-myo-inositol 3,4-bisphosphate. Phosphatidylinositol-3,4,5-trisphosphate + H2O <=> 1-Phosphatidyl-1D-myo-inositol 3,4-bisphosphate + Orthophosphate (R09827, EC 3.1.3.36, 3.1.3.86). Catalysed by inositol polyphosphate 5-phosphatase INPP5B/F: INPP5B, OCRL; phosphatidylinositol-3,4,5-trisphosphate 5-phosphatase 1: INPP5D (101142949); phosphatidylinositol-3,4,5-trisphosphate 5-phosphatase 2: INPPL1 (101127569); inositol polyphosphate 5-phosphatase INPP5E: INPP5E; synaptojanin: SYNJ2, SYNJ1.
1-Phosphatidyl-1D-myo-inositol 3,4-bisphosphate => 1-Phosphatidyl-1D-myo-inositol 4-phosphate. 1-Phosphatidyl-1D-myo-inositol 3,4-bisphosphate + H2O <=> 1-Phosphatidyl-1D-myo-inositol 4-phosphate + Orthophosphate (R06875, EC 3.1.3.64). Catalysed by myotubularin: MTM1.
1-Phosphatidyl-1D-myo-inositol 4-phosphate => 1,2-Diacyl-sn-glycerol + 1D-myo-Inositol 1,4-bisphosphate. 1-Phosphatidyl-1D-myo-inositol 4-phosphate + H2O <=> 1D-myo-Inositol 1,4-bisphosphate + 1,2-Diacyl-sn-glycerol (R10952, EC 3.1.4.11). Catalysed by phosphatidylinositol phospholipase C, gamma-1: PLCG1; phosphatidylinositol phospholipase C, delta: PLCD4, PLCD3, PLCD1; phosphatidylinositol phospholipase C, beta: PLCB2, PLCB1, PLCB3, PLCB4; phosphatidylinositol phospholipase C, gamma-2: PLCG2; phosphatidylinositol phospholipase C, epsilon: PLCE1; phosphatidylinositol phospholipase C, zeta: PLCZ1.
1-Phosphatidyl-1D-myo-inositol 4-phosphate => 1-Phosphatidyl-D-myo-inositol. 1-Phosphatidyl-1D-myo-inositol 4-phosphate + H2O <=> 1-Phosphatidyl-D-myo-inositol + Orthophosphate (R11680, EC 3.1.3.-). Catalysed by phosphatidylinositol 4-phosphatase: SACM1L (101142954); phosphatidylinositol 4-phosphatase: INPP5F (101149322).
1-Phosphatidyl-D-myo-inositol => 1-Phosphatidyl-1D-myo-inositol 5-phosphate. ATP + 1-Phosphatidyl-D-myo-inositol <=> ADP + 1-Phosphatidyl-1D-myo-inositol 5-phosphate (R10951, EC 2.7.1.150). Catalysed by 1-phosphatidylinositol-3-phosphate 5-kinase: PIKFYVE.

Other genes on the map
BPNT2 (101126664): inositol monophosphatase 3 [K15759; EC 3.1.3.7]
ITPR1 (101151145): inositol 1,4,5-trisphosphate receptor type 1 isoform X1 [K04958]
ITPR2 (101151502): inositol 1,4,5-trisphosphate receptor type 2 [K04959]
ITPR3 (101124725): inositol 1,4,5-trisphosphate receptor type 3 isoform X6 [K04960]
PRKCA (101124828): protein kinase [K02677; EC 2.7.11.13]
